DUMP biosynthesis in Brachybacterium endophyticum

Class: Pyrimidine metabolism. Proteins placed by automatic annotation (unreviewed entries).

Sub-pathway: dUMP from dCTP
Step 1 of 1: dCTP deaminase (dUMP-forming) (EC 3.5.4.30). Genes: dcd (DEO23_06350, A0A2U2RL56)
  dCTP + 2 H2O = dUMP + NH4(+) + diphosphate [RHEA:19205]
